# Notch signaling pathway - Nicrophorus vespilloides (burying beetle)
KEGG pathway nvl04330
Organism: Nicrophorus vespilloides (burying beetle) (Eukaryotes > Animals > Insects > Coleoptera)
Derived from the reference map by orthology, which does not show that the pathway is active here.
Class: Environmental Information Processing > Signal transduction

Interactions and regulation (reference wiring, genes placed by orthology):
  108560087 [FNG]/108566740 [FNG] activates and inhibits N.
  N activates dx.
  N is linked to Su(H) via Notch intracellular domain.
  Su(H) induces expression of 108567683 [HES1] and Hey.
  Su(H) binds Bx42.
  108567092 [DLL] activates N.
  Ser activates and inhibits N.
  Tace activates N.
  numb inhibits N.
  The complex of aph-1 + 108566321 [PSEN1] + 108563299 [PSENEN] + 108561147 [NCSTN] activates N.
  The complex of nej/108556897 [PCAF]/108564344 [PCAF] + mam activates Su(H).
  dsh inhibits N.
  108560624 [SPEN] inhibits Su(H).
  The complex of HDAC1 + CtBP inhibits Su(H).
  108567683 [HES1] inhibits Su(H).
  The complex of HDAC1 + 108558372 [GRO]/108562790 [GRO] inhibits Su(H).
  The complex of HDAC1 + 108557662 [CIR] inhibits Su(H).
  108569478 [ATXN1] inhibits Su(H).

Genes:
  108567092: LOW QUALITY PROTEIN: neurogenic locus protein delta-like [K06051]
  Ser (108565548): protein jagged-1b isoform X1 [K06052]
  108560087: fringe glycosyltransferase-like [K05948; EC 2.4.1.222]
  108566740: fringe glycosyltransferase-like [K05948; EC 2.4.1.222]
  N (108566871): neurogenic locus Notch protein isoform X1 [K02599]
  Su(H) (108568179): suppressor of hairless protein [K06053]
  108567683: transcription factor HES-4-B-like [K06054]
  Hey (108563624): hairy/enhancer-of-split related with YRPW motif protein 1 [K09091]
  dsh (108566391): segment polarity protein dishevelled homolog DVL-3 isoform X1 [K02353]
  numb (108564318): protein numb isoform X1 [K06057]
  dx (108558149): protein deltex [K06058; EC 2.3.2.27]
  Tace (108563900): ADAM 17-like protease isoform X1 [K06059; EC 3.4.24.86]
  108566321: presenilin-1 [K04505; EC 3.4.23.-]
  108563299: gamma-secretase subunit pen-2 [K06170]
  108561147: nicastrin [K06171]
  aph-1 (108559632): gamma-secretase subunit Aph-1 [K06172]
  mam (108556938): neurogenic protein mastermind isoform X1 [K06061]
  nej (108557565): CREB-binding protein isoform X1 [K04498; EC 2.3.1.48]
  108556897: histone acetyltransferase KAT2B-like [K06062; EC 2.3.1.48]
  108564344: histone acetyltransferase KAT2A isoform X1 [K06062; EC 2.3.1.48]
  Bx42 (108564918): puff-specific protein Bx42 [K06063]
  CtBP (108563919): C-terminal-binding protein isoform X1 [K04496; EC 1.1.1.428]
  108558372: protein groucho-1-like [K04497]
  108562790: protein groucho-like isoform X1 [K04497]
  108557662: corepressor interacting with RBPJ 1 [K06066]
  108560624: protein split ends isoform X1 [K25100]
  HDAC1 (108563590): histone deacetylase Rpd3 [K06067; EC 3.5.1.98]
  108569478: myosin-G heavy chain-like [K23616]
